Menaquinone biosynthesis in Thermocrinis albus DSM 14484

Class: Quinol/quinone metabolism. Proteins placed by automatic annotation (unreviewed entries).

Member: aminodeoxyfutalosine synthase (EC 2.5.1.120). Genes: mqnE (Thal_0761, D3SQF7)
  3-[(1-carboxyvinyl)-oxy]benzoate + S-adenosyl-L-methionine + H2O = 6-amino-6-deoxyfutalosine + hydrogencarbonate + L-methionine + H(+) [RHEA:33075]
Member: cyclic dehypoxanthinyl futalosine synthase (EC 1.21.98.1). Genes: mqnC (Thal_0893, D3SL95)
  dehypoxanthine futalosine + S-adenosyl-L-methionine = cyclic dehypoxanthinylfutalosinate + 5'-deoxyadenosine + L-methionine + H(+) [RHEA:33083]
Member: 5,8-dihydroxy-2-naphthoate synthase (EC 4.1.99.29). Genes: mqnD (Thal_0576, D3SPX3)
  cyclic dehypoxanthinylfutalosinate = 1,4-dihydroxy-6-naphthoate + dihydroxyacetone [RHEA:33087]
Member: chorismate dehydratase (EC 4.2.1.151). Genes: mqnA (Thal_0565, D3SPW2)
  chorismate = 3-[(1-carboxyvinyl)-oxy]benzoate + H2O [RHEA:40051]
